MapMan bin: Chromatin organisation > nucleosome remodeling > CHD chromatin remodeling activities > CHD3-type chromatin remodeling factor (PKL/PKR)
Species: Chenopodium quinoa
Database: MapMan bin assignment (MapMan store resource 546)
Identifier: 12.4.7.2
Parent bin: Chromatin organisation > nucleosome remodeling > CHD chromatin remodeling activities

Genes assigned to this bin (4):
- aur62031587-ra
- aur62012463-ra
- aur62042116-ra
- aur62040328-ra
